Organism: Pisum sativum
Source: MapMan bin assignment (PLAZA 5.0)

Genes assigned to this bin (4):
Psat2g093280, Psat4g060880, Psat4g060960, Psat7g241120

MapMan bin: Protein homeostasis > autophagy > phagophore expansion > ATG8-binding cargo receptor activities > cargo receptor protein (NBR1)
Identifier: 19.3.3.1.2
Parent bin: Protein homeostasis > autophagy > phagophore expansion > ATG8-binding cargo receptor activities
